Organism: Dendrobium catenatum. Proteins placed by automatic annotation (unreviewed entries).

Other members. Genes: SUT1 (MA16_Dca014978, A0A2I0V9J3), SUT1 (MA16_Dca024790, A0A2I0VIE0), SUT1 (MA16_Dca004290, A0A2I0W710), SUT1 (MA16_Dca004291, A0A2I0W712), SUT1 (MA16_Dca017892, A0A2I0W9S2), SUT1 (MA16_Dca002089, A0A2I0XEB4)

Pathway: sucrose metabolism (glycan biosynthesis) in Dendrobium catenatum.
